Transport, Inner Membrane in Nonomuraea jiangxiensis CGMCC 4 6533 (part 1 of 2)
Subsystem of EMBL GEMs Nonomuraea jiangxiensis CGMCC 4 6533, a genome-scale metabolic model of Nonomuraea jiangxiensis CGMCC 4 6533. It holds 168 reactions and 120 genes.
The model file names no subsystems; reactions are grouped by the subsystem or pathway that their identifiers have in BiGG, VMH, KEGG or MetaCyc, so a group may be only a fragment of its pathway.

reaction | equation | compartment | EC | gene rule | PMID
12DGR160tipp: 1,2 diacylglycerol transport via flipping (periplasm to cytoplasm, n-C16:0) | 1,2-Diacyl-sn-glycerol (dihexadecanoyl, n-C16:0) [periplasm] → 1,2-Diacyl-sn-glycerol (dihexadecanoyl, n-C16:0) [cytosol] | several | - | - | -
2AGPA141tipp: 2-Acyl-sn-glycero-3-phosphatidate (n-C14:1) transporter via facilitated diffusion (periplasm) | 2-tetradec-7-enoyl-sn-glycerol 3-phosphate [periplasm] → 2-tetradec-7-enoyl-sn-glycerol 3-phosphate [cytosol] | several | - | - | -
2AGPA161tipp: 2-Acyl-sn-glycero-3-phosphatidate (n-C16:1) transporter via facilitated diffusion (periplasm) | 2-hexadec-9-enoyl-sn-glycerol 3-phosphate [periplasm] → 2-hexadec-9-enoyl-sn-glycerol 3-phosphate [cytosol] | several | - | - | -
2AGPE120tipp: 2-Acyl-sn-glycero-3-phosphoethanolamine (n-C12:0) transporter via facilitated diffusion (periplasm) | 2-Acyl-sn-glycero-3-phosphoethanolamine (n-C12:0) [periplasm] → 2-Acyl-sn-glycero-3-phosphoethanolamine (n-C12:0) [cytosol] | several | - | - | -
2AGPE140tipp: 2-Acyl-sn-glycero-3-phosphoethanolamine (n-C14:0) transporter via facilitated diffusion (periplasm) | 2-Acyl-sn-glycero-3-phosphoethanolamine (n-C14:0) [periplasm] → 2-Acyl-sn-glycero-3-phosphoethanolamine (n-C14:0) [cytosol] | several | - | - | -
2AGPE141tipp: 2-Acyl-sn-glycero-3-phosphoethanolamine (n-C14:1) transporter via facilitated diffusion (periplasm) | 2-Acyl-sn-glycero-3-phosphoethanolamine (n-C14:1) [periplasm] → 2-Acyl-sn-glycero-3-phosphoethanolamine (n-C14:1) [cytosol] | several | - | - | -
2AGPE160tipp: 2-Acyl-sn-glycero-3-phosphoethanolamine (n-C16:0) transporter via facilitated diffusion (periplasm) | 2-Acyl-sn-glycero-3-phosphoethanolamine (n-C16:0) [periplasm] → 2-Acyl-sn-glycero-3-phosphoethanolamine (n-C16:0) [cytosol] | several | - | - | -
2AGPE161tipp: 2-Acyl-sn-glycero-3-phosphoethanolamine (n-C16:1) transporter via facilitated diffusion (periplasm) | 2-Acyl-sn-glycero-3-phosphoethanolamine (n-C16:1) [periplasm] → 2-Acyl-sn-glycero-3-phosphoethanolamine (n-C16:1) [cytosol] | several | - | - | -
2AGPE181tipp: 2-Acyl-sn-glycero-3-phosphoethanolamine (n-C18:1) transporter via facilitated diffusion (periplasm) | 2-Acyl-sn-glycero-3-phosphoethanolamine (n-C18:1) [periplasm] → 2-Acyl-sn-glycero-3-phosphoethanolamine (n-C18:1) [cytosol] | several | - | - | -
2AGPG120tipp: 2-Acyl-sn-glycero-3-phosphoglycerol (n-C12:0) transporter via facilitated diffusion (periplasm) | 2-Acyl-sn-glycero-3-phosphoglycerol (n-C12:0) [periplasm] → 2-Acyl-sn-glycero-3-phosphoglycerol (n-C12:0) [cytosol] | several | - | - | -
2AGPG140tipp: 2-Acyl-sn-glycero-3-phosphoglycerol (n-C14:0) transporter via facilitated diffusion (periplasm) | 2-Acyl-sn-glycero-3-phosphoglycerol (n-C14:0) [periplasm] → 2-Acyl-sn-glycero-3-phosphoglycerol (n-C14:0) [cytosol] | several | - | - | -
2AGPG141tipp: 2-Acyl-sn-glycero-3-phosphoglycerol (n-C14:1) transporter via facilitated diffusion (periplasm) | 2-Acyl-sn-glycero-3-phosphoglycerol (n-C14:1) [periplasm] → 2-Acyl-sn-glycero-3-phosphoglycerol (n-C14:1) [cytosol] | several | - | - | -
2AGPG160tipp: 2-Acyl-sn-glycero-3-phosphoglycerol (n-C16:0) transporter via facilitated diffusion (periplasm) | 2-Acyl-sn-glycero-3-phosphoglycerol (n-C16:0) [periplasm] → 2-Acyl-sn-glycero-3-phosphoglycerol (n-C16:0) [cytosol] | several | - | - | -
2AGPG161tipp: 2-Acyl-sn-glycero-3-phosphoglycerol (n-C16:1) transporter via facilitated diffusion (periplasm) | 2-Acyl-sn-glycero-3-phosphoglycerol (n-C16:1) [periplasm] → 2-Acyl-sn-glycero-3-phosphoglycerol (n-C16:1) [cytosol] | several | - | - | -
2AGPG180tipp: 2-Acyl-sn-glycero-3-phosphoglycerol (n-C18:0) transporter via facilitated diffusion (periplasm) | 2-Acyl-sn-glycero-3-phosphoglycerol (n-C18:0) [periplasm] → 2-Acyl-sn-glycero-3-phosphoglycerol (n-C18:0) [cytosol] | several | - | - | -
2AGPG181tipp: 2-Acyl-sn-glycero-3-phosphoglycerol (n-C18:1) transporter via facilitated diffusion (periplasm) | 2-Acyl-sn-glycero-3-phosphoglycerol (n-C18:1) [periplasm] → 2-Acyl-sn-glycero-3-phosphoglycerol (n-C18:1) [cytosol] | several | - | - | -
2DHGLCNkt_tpp: 2DHGLCNkt tpp | H+ [periplasm] + 2-Dehydro-D-gluconate [periplasm] → H+ [cytosol] + 2-Dehydro-D-gluconate [cytosol] | several | - | - | -
3MBt2pp: H+/Isovalerate symport (periplasm) | H+ [periplasm] + 3-Methylbutanoic acid [periplasm] → H+ [cytosol] + 3-Methylbutanoic acid [cytosol] | several | - | WP_090930591.1 | -
3MBt4pp: Na+/Isovalerate symport (periplasm) | Sodium [periplasm] + 3-Methylbutanoic acid [periplasm] → Sodium [cytosol] + 3-Methylbutanoic acid [cytosol] | several | - | WP_090930591.1 | -
4HBALDt2pp: 4-hydroxybenzoaldehyde transport in via proton symport  (periplasm) | H+ [periplasm] + 4-Hydroxybenzaldehyde [periplasm] → H+ [cytosol] + 4-Hydroxybenzaldehyde [cytosol] | several | - | - | -
4HOXPACt2pp: 4 hydroxyphenylacetate transport in via proton symport periplasm | H+ [periplasm] + 4-Hydroxyphenylacetate [periplasm] → H+ [cytosol] + 4-Hydroxyphenylacetate [cytosol] | several | - | WP_090930114.1 or WP_090940888.1 | -
4HTHRtrpp: 4-hydroxy-L-threonine transport | H+ [periplasm] + 4-Hydroxy-L-threonine [periplasm] ⇌ 4-Hydroxy-L-threonine [cytosol] + H+ [cytosol] | several | - | - | -
ACGAptspp: N-Acetyl-D-glucosamine transport via PEP:Pyr PTS  (periplasm) | Phosphoenolpyruvate [cytosol] + N-Acetyl-D-glucosamine [periplasm] → N-Acetyl-D-glucosamine 6-phosphate [cytosol] + Pyruvate [cytosol] | several | - | (WP_090930110.1 and WP_090930111.1) or (WP_090930110.1 and WP_090930111.1 and WP_090930112.1) or (WP_090930110.1 and WP_090930115.1 and WP_090931311.1) or (WP_090930110.1 and WP_090930111.1 and WP_090930112.1 and WP_090931311.1) | -
PYRt2rpp: Pyruvate reversible transport via proton symport (periplasm) | H+ [periplasm] + Pyruvate [periplasm] ⇌ H+ [cytosol] + Pyruvate [cytosol] | several | - | WP_090930591.1 | -
ACt2rpp: Acetate reversible transport via proton symport (periplasm) | Acetate [periplasm] + H+ [periplasm] ⇌ Acetate [cytosol] + H+ [cytosol] | several | - | WP_090930591.1 | -
ACt4pp: Na+/Acetate symport (periplasm) | Acetate [periplasm] + Sodium [periplasm] ⇌ Acetate [cytosol] + Sodium [cytosol] | several | - | WP_090930591.1 | -
ADNt2pp: Adenosine transport in via proton symport (periplasm) | Adenosine [periplasm] + H+ [periplasm] ⇌ Adenosine [cytosol] + H+ [cytosol] | several | - | - | -
AKGt2rpp: 2-oxoglutarate reversible transport via symport (periplasm) | 2-Oxoglutarate [periplasm] + H+ [periplasm] ⇌ 2-Oxoglutarate [cytosol] + H+ [cytosol] | several | - | WP_090929047.1 | -
ALAabcpp: L-alanine transport via ABC system (periplasm) | ATP [cytosol] + H2O [cytosol] + L-Alanine [periplasm] → ADP [cytosol] + L-Alanine [cytosol] + H+ [cytosol] + Phosphate [cytosol] | several | - | WP_090930749.1 and WP_090930754.1 and WP_090930755.1 and WP_090930756.1 and WP_090931016.1 | -
ALAALAabcpp: D-alanyl-D-alanine (DalaDala) transport via ABC system (periplasm) | ATP [cytosol] + H2O [cytosol] + D-Alanyl-D-alanine [periplasm] → ADP [cytosol] + D-Alanyl-D-alanine [cytosol] + H+ [cytosol] + Phosphate [cytosol] | several | - | (WP_090927814.1 and WP_090927815.1 and WP_090931386.1 and WP_090941046.1 and WP_090947291.1) or (WP_090927814.1 and WP_090927815.1 and WP_090936707.1 and WP_090941046.1 and WP_090947291.1) or (WP_090927814.1 and WP_090927815.1 and WP_090936707.1 and WP_090947291.1 and WP_090947292.1) or (WP_090931383.1 and WP_090931677.1 and WP_090938584.1 and WP_090946442.1 and WP_090946443.1) or (WP_090931674.1 and WP_090931677.1 and WP_090938584.1 and WP_090946442.1 and WP_090946443.1) | -
ALAt2pp: L-alanine transport in via proton symport (periplasm) | L-Alanine [periplasm] + H+ [periplasm] → L-Alanine [cytosol] + H+ [cytosol] | several | - | WP_090929179.1 | -
ARGabcpp: L-arginine transport via ABC system (periplasm) | ATP [cytosol] + H2O [cytosol] + L-Arginine [periplasm] → ADP [cytosol] + L-Arginine [cytosol] + H+ [cytosol] + Phosphate [cytosol] | several | 3.6.3.21 | WP_090937731.1 and WP_090942457.1 | -
ASNt2rpp: L-asparagine reversible transport via proton symport (periplasm) | L-Asparagine [periplasm] + H+ [periplasm] ⇌ L-Asparagine [cytosol] + H+ [cytosol] | several | - | WP_090931009.1 | -
ASO3t8pp: Arsenite efflux via ATP hydrolysis (periplasm) | Arsenite [cytosol] + ATP [cytosol] + H2O [cytosol] → ADP [cytosol] + H+ [cytosol] + Phosphate [cytosol] + Arsenite [periplasm] | several | 3.6.3.16 | WP_090931020.1 or WP_090933181.1 | -
ASO4rt2rpp: Arsenate reversible transport via symport (periplasm) | H+ [periplasm] + Arsenate [periplasm] ⇌ Arsenate [cytosol] + H+ [cytosol] | several | - | WP_090931584.1 | -
ASPt2pp: L-aspartate transport in via proton symport (periplasm) | L-Aspartate [periplasm] + H+ [periplasm] → L-Aspartate [cytosol] + H+ [cytosol] | several | - | WP_090939506.1 | -
BALAt2pp: Beta-alanine transport in via proton symport (periplasm) | Beta-Alanine [periplasm] + H+ [periplasm] → Beta-Alanine [cytosol] + H+ [cytosol] | several | - | WP_090929179.1 | -
BUTSO3abcpp: Butanesulfonate transport via ABC system (periplasm) | ATP [cytosol] + H2O [cytosol] + Butanesulfonate [periplasm] → ADP [cytosol] + Butanesulfonate [cytosol] + H+ [cytosol] + Phosphate [cytosol] | several | - | (WP_090930509.1 and WP_090933715.1 and WP_090933717.1) or (WP_090933715.1 and WP_090933717.1 and WP_090935871.1) or (WP_090933715.1 and WP_090933717.1 and WP_090941880.1) or (WP_090935897.1 and WP_090945522.1 and WP_090945608.1) or (WP_090943850.1 and WP_090945522.1 and WP_090945608.1) or (WP_090943850.1 and WP_090945607.1 and WP_090945608.1) | -
BUTt2rpp: Butyrate transport via proton symport, reversible (periplasm) | Butyrate (n-C4:0) [periplasm] + H+ [periplasm] ⇌ Butyrate (n-C4:0) [cytosol] + H+ [cytosol] | several | - | WP_090930591.1 | -
BUTt4pp: Butyrate transport via sodium symport (periplasm) | Butyrate (n-C4:0) [periplasm] + Sodium [periplasm] → Butyrate (n-C4:0) [cytosol] + Sodium [cytosol] | several | - | WP_090930591.1 | -
BZt1pp: Benzoate transport in via proton symport (periplasm) | H+ [periplasm] + Benzoate [periplasm] → H+ [cytosol] + Benzoate [cytosol] | several | - | WP_090946832.1 | -
CGLYabcpp: L-Cysteinylglycine (Cys-Gly) transport via ABC system (periplasm) | ATP [cytosol] + H2O [cytosol] + Cys-Gly [periplasm] → ADP [cytosol] + Cys-Gly [cytosol] + H+ [cytosol] + Phosphate [cytosol] | several | - | (WP_090927814.1 and WP_090927815.1 and WP_090931386.1 and WP_090941046.1 and WP_090947291.1) or (WP_090927814.1 and WP_090927815.1 and WP_090936707.1 and WP_090941046.1 and WP_090947291.1) or (WP_090927814.1 and WP_090927815.1 and WP_090936707.1 and WP_090947291.1 and WP_090947292.1) | -
CO2tpp: CO2 transporter via diffusion (periplasm) | CO2 [periplasm] ⇌ CO2 [cytosol] | several | - | none (spontaneous) | -
CRNDt2rpp: D-carnitine outward transport (H+ antiport) | D-Carnitine [periplasm] + H+ [periplasm] ⇌ D-Carnitine [cytosol] + H+ [cytosol] | several | - | WP_090939309.1 | -
CRNt2rpp: L-carnitine outward transport (H+ antiport) | L-Carnitine [periplasm] + H+ [periplasm] ⇌ L-Carnitine [cytosol] + H+ [cytosol] | several | - | WP_090939309.1 | -
CTBTabcpp: Crotonobetaine transport via ABC system (periplasm) | ATP [cytosol] + H2O [cytosol] + Crotonobetaine [periplasm] → ADP [cytosol] + Crotonobetaine [cytosol] + H+ [cytosol] + Phosphate [cytosol] | several | - | - | -
CTBTt2rpp: Cronobetaine outward transport (H+ antiport) | Crotonobetaine [periplasm] + H+ [periplasm] ⇌ Crotonobetaine [cytosol] + H+ [cytosol] | several | - | WP_090939309.1 | -
CUabcpp: Copper transport via ABC system (periplasm) | ATP [cytosol] + H2O [cytosol] + Cu2+ [periplasm] → ADP [cytosol] + Cu2+ [cytosol] + H+ [cytosol] + Phosphate [cytosol] | several | 3.6.3.4 | WP_090929056.1 and WP_090929059.1 and WP_090929062.1 | -
CYSabcpp: L-cysteine uptake via ABC system (periplasm) | ATP [cytosol] + H2O [cytosol] + L-Cysteine [periplasm] → ADP [cytosol] + L-Cysteine [cytosol] + H+ [cytosol] + Phosphate [cytosol] | several | 3.6.3.21 | WP_090937943.1 and WP_090937946.1 and WP_090944300.1 | -
CYTDt2pp: Cytidine transport in via proton symport (periplasm) | Cytidine [periplasm] + H+ [periplasm] ⇌ Cytidine [cytosol] + H+ [cytosol] | several | - | - | -
DALAt2pp: D-alanine transport in via proton symport (periplasm) | D-Alanine [periplasm] + H+ [periplasm] → D-Alanine [cytosol] + H+ [cytosol] | several | - | WP_090929179.1 | -
D_LACt2pp: D-lactate transport via proton symport (periplasm) | H+ [periplasm] + D-Lactate [periplasm] ⇌ H+ [cytosol] + D-Lactate [cytosol] | several | - | WP_090933476.1 | -
DRIBtpp: Deoxy D ribose transport via proton symport periplasm | H+ [periplasm] + Deoxyribose [periplasm] ⇌ H+ [cytosol] + Deoxyribose [cytosol] | several | - | - | -
DSERt2pp: D-serine transport in via proton symport (periplasm) | H+ [periplasm] + D-Serine [periplasm] → H+ [cytosol] + D-Serine [cytosol] | several | - | WP_090929179.1 | -
DXYLUDtpp: 1-deoxy-d-xyluose transport | H+ [periplasm] + 1-deoxy-D-xylulose [periplasm] → 1-deoxy-D-xylulose [cytosol] + H+ [cytosol] | several | - | - | -
ETHSO3abcpp: Ethanesulfonate transport via ABC system (periplasm) | ATP [cytosol] + H2O [cytosol] + Ethanesulfonate [periplasm] → ADP [cytosol] + Ethanesulfonate [cytosol] + H+ [cytosol] + Phosphate [cytosol] | several | - | (WP_090931548.1 and WP_090933715.1 and WP_090933717.1) or (WP_090935897.1 and WP_090945522.1 and WP_090945608.1) or (WP_090943850.1 and WP_090945522.1 and WP_090945608.1) or (WP_090943850.1 and WP_090945607.1 and WP_090945608.1) or (WP_090945607.1 and WP_090945608.1 and WP_090945609.1) | -
ETOHtrpp: Ethanol reversible transport via diffusion (periplasm) | Ethanol [periplasm] ⇌ Ethanol [cytosol] | several | - | none (spontaneous) | -
FACOAL40It2pp: Fatty-acid--CoA ligase (isobutanoate transport via vectoral Co-A coupling) | ATP [cytosol] + CoA [cytosol] + H+ [periplasm] + Isobutyrate [periplasm] → AMP [cytosol] + H+ [cytosol] + Diphosphate [cytosol] + Isobutyryl-CoA [cytosol] | several | - | WP_090930384.1 | -
FACOAL40t2pp: Fatty-acid--CoA ligase (butanoate transport via vectoral Co-A coupling) | ATP [cytosol] + CoA [cytosol] + Butyrate (n-C4:0) [periplasm] + H+ [periplasm] → AMP [cytosol] + Butanoyl-CoA [cytosol] + H+ [cytosol] + Diphosphate [cytosol] | several | - | WP_090930384.1 | -
FACOAL50It2pp: Fatty-acid--CoA ligase (isovalerate transport via vectoral Co-A coupling) | ATP [cytosol] + CoA [cytosol] + H+ [periplasm] + 3-Methylbutanoic acid [periplasm] → AMP [cytosol] + H+ [cytosol] + Diphosphate [cytosol] + Isovaleryl-CoA [cytosol] | several | - | WP_090930384.1 | -
FE2Gabcpp: Iron (II) transport via ABC system (GTP) (periplasm) | GTP [cytosol] + H2O [cytosol] + Fe2+ [periplasm] → Fe2+ [cytosol] + GDP [cytosol] + H+ [cytosol] + Phosphate [cytosol] | several | - | WP_090946538.1 | -
FE3Gabcpp: Iron (III) transport via ABC system (GTP) (periplasm) | GTP [cytosol] + H2O [cytosol] + Fe3+ [periplasm] → Fe3+ [cytosol] + GDP [cytosol] + H+ [cytosol] + Phosphate [cytosol] | several | - | WP_090946538.1 | -
FEENTER2tpp: Enterochelin transport2 via ABC system periplasm | ATP [cytosol] + Enterochelin [cytosol] + H2O [cytosol] → ADP [cytosol] + H+ [cytosol] + Phosphate [cytosol] + Enterochelin [periplasm] | several | - | WP_090929629.1 | -
FEENTERtpp: Enterochelin transport (secretion) | Enterochelin [cytosol] + H+ [periplasm] → H+ [cytosol] + Enterochelin [periplasm] | several | - | WP_090929835.1 | -
FOAMtrpp: Formamide transport | Formamide [cytosol] ⇌ Formamide [periplasm] | several | - | - | -
G3PCabcpp: Sn-glycerol-3-phosphocholine transport via ABC system (periplasm) | ATP [cytosol] + H2O [cytosol] + Sn-Glycero-3-phosphocholine [periplasm] → ADP [cytosol] + Sn-Glycero-3-phosphocholine [cytosol] + H+ [cytosol] + Phosphate [cytosol] | several | - | (WP_090928319.1 and WP_090929101.1 and WP_090933764.1 and WP_090936480.1) or (WP_090929101.1 and WP_090936480.1 and WP_090936601.1 and WP_090944670.1) | -
G3PEabcpp: Sn-glycerol-3-phosphoethanolamine transport via ABC system (periplasm) | ATP [cytosol] + H2O [cytosol] + Sn-Glycero-3-phosphoethanolamine [periplasm] → ADP [cytosol] + Sn-Glycero-3-phosphoethanolamine [cytosol] + H+ [cytosol] + Phosphate [cytosol] | several | - | (WP_090928319.1 and WP_090929101.1 and WP_090933764.1 and WP_090936480.1) or (WP_090929101.1 and WP_090936480.1 and WP_090936601.1 and WP_090944670.1) | -
G3PGabcpp: Sn-glycerol-3-phosphoglycerol transport via ABC system (periplasm) | ATP [cytosol] + H2O [cytosol] + Glycerophosphoglycerol [periplasm] → ADP [cytosol] + Glycerophosphoglycerol [cytosol] + H+ [cytosol] + Phosphate [cytosol] | several | - | (WP_090928319.1 and WP_090929101.1 and WP_090933764.1 and WP_090936480.1) or (WP_090929101.1 and WP_090936480.1 and WP_090936601.1 and WP_090944670.1) | -
G3PIabcpp: Sn-glycerol-3-phosphoethanolamine transport via ABC system (periplasm) | ATP [cytosol] + H2O [cytosol] + Sn-Glycero-3-phospho-1-inositol [periplasm] → ADP [cytosol] + Sn-Glycero-3-phospho-1-inositol [cytosol] + H+ [cytosol] + Phosphate [cytosol] | several | - | (WP_090928319.1 and WP_090929101.1 and WP_090933764.1 and WP_090936480.1) or (WP_090929101.1 and WP_090936480.1 and WP_090936601.1 and WP_090944670.1) | -
G3PSabcpp: Sn-glycerol-3-phosphoserine transport via ABC system (periplasm) | ATP [cytosol] + H2O [cytosol] + Glycerophosphoserine [periplasm] → ADP [cytosol] + Glycerophosphoserine [cytosol] + H+ [cytosol] + Phosphate [cytosol] | several | - | (WP_090928319.1 and WP_090929101.1 and WP_090933764.1 and WP_090936480.1) or (WP_090929101.1 and WP_090936480.1 and WP_090936601.1 and WP_090944670.1) | -
GALabcpp: D-galactose transport via ABC system (periplasm) | ATP [cytosol] + H2O [cytosol] + D-Galactose [periplasm] → ADP [cytosol] + D-Galactose [cytosol] + H+ [cytosol] + Phosphate [cytosol] | several | 3.6.3.17 | (WP_090930982.1 and WP_090946482.1 and WP_090946483.1 and WP_090946533.1) or (WP_090946482.1 and WP_090946483.1 and WP_090946484.1 and WP_090946533.1) | -
GALCTNLt2pp: L-galactonate transport via proton symport (periplasm) | L-Galactonate [periplasm] + H+ [periplasm] → L-Galactonate [cytosol] + H+ [cytosol] | several | - | WP_090945883.1 | -
GALt2pp: D-galactose transport in via proton symport (periplasm) | D-Galactose [periplasm] + H+ [periplasm] → D-Galactose [cytosol] + H+ [cytosol] | several | - | WP_090930916.1 or WP_090931616.1 | -
GALURt2rpp: D-galacturonate transport via proton symport, reversible (periplasm) | D-Galacturonate [periplasm] + H+ [periplasm] ⇌ D-Galacturonate [cytosol] + H+ [cytosol] | several | - | WP_090945875.1 | -
GLCabcpp: D-glucose transport via ABC system (periplasm) | ATP [cytosol] + H2O [cytosol] + D-Glucose [periplasm] → ADP [cytosol] + D-Glucose [cytosol] + H+ [cytosol] + Phosphate [cytosol] | several | 3.6.3.17 | WP_090929640.1 and WP_090930557.1 and WP_090930558.1 and WP_090935289.1 | -
GLCNt2rpp: D-gluconate transport via proton symport, reversible (periplasm) | D-Gluconate [periplasm] + H+ [periplasm] ⇌ D-Gluconate [cytosol] + H+ [cytosol] | several | - | WP_090929827.1 | -
GLCptspp: D-glucose transport via PEP:Pyr PTS (periplasm) | Phosphoenolpyruvate [cytosol] + D-Glucose [periplasm] → D-Glucose 6-phosphate [cytosol] + Pyruvate [cytosol] | several | - | (WP_090930110.1 and WP_090930111.1) or (WP_090930110.1 and WP_090930111.1 and WP_090930112.1) or (WP_090930110.1 and WP_090930111.1 and WP_090930112.1 and WP_090931311.1) | -
GLCt2pp: D-glucose transport in via proton symport (periplasm) | D-Glucose [periplasm] + H+ [periplasm] → D-Glucose [cytosol] + H+ [cytosol] | several | - | WP_090930916.1 or WP_090931616.1 | -
GLCURt2rpp: D-glucuronate transport via proton symport, reversible (periplasm) | D-Glucuronate [periplasm] + H+ [periplasm] ⇌ D-Glucuronate [cytosol] + H+ [cytosol] | several | - | WP_090945875.1 | -
GLNabcpp: L-glutamine transport via ABC system (periplasm) | ATP [cytosol] + H2O [cytosol] + L-Glutamine [periplasm] → ADP [cytosol] + L-Glutamine [cytosol] + H+ [cytosol] + Phosphate [cytosol] | several | 3.6.3.21 | (WP_090937731.1 and WP_090942457.1) or (WP_090942451.1 and WP_090942457.1 and WP_090944916.1) or (WP_090930749.1 and WP_090930754.1 and WP_090930755.1 and WP_090930756.1 and WP_090931016.1) | -
GLUt2rpp: L-glutamate transport via proton symport, reversible (periplasm) | L-Glutamate [periplasm] + H+ [periplasm] ⇌ L-Glutamate [cytosol] + H+ [cytosol] | several | - | WP_090939506.1 | -
GLUABUTt7pp: 4-aminobutyrate/glutamate antiport (periplasm) | 4-Aminobutanoate [cytosol] + L-Glutamate [periplasm] ⇌ L-Glutamate [cytosol] + 4-Aminobutanoate [periplasm] | several | - | - | -
ABUTt2pp: 4-aminobutyrate transport in via proton symport (periplasm) | 4-Aminobutanoate [periplasm] + H+ [periplasm] → 4-Aminobutanoate [cytosol] + H+ [cytosol] | several | - | WP_090946891.1 | -
GLYBt2pp: Glycine betaine transport via proton symport (periplasm) | Glycine betaine [periplasm] + H+ [periplasm] → Glycine betaine [cytosol] + H+ [cytosol] | several | - | WP_090939309.1 | -
GLYC3Pabcpp: Sn-Glycerol 3-phosphate transport via ABC system (periplasm) | ATP [cytosol] + H2O [cytosol] + Glycerol 3-phosphate [periplasm] → ADP [cytosol] + Glycerol 3-phosphate [cytosol] + H+ [cytosol] + Phosphate [cytosol] | several | 3.6.3.20 | (WP_090928319.1 and WP_090929101.1 and WP_090933764.1 and WP_090936480.1) or (WP_090929101.1 and WP_090936480.1 and WP_090936601.1 and WP_090944670.1) | -
GLYCLTt2rpp: Glycolate transport via proton symport, reversible (periplasm) | Glycolate [periplasm] + H+ [periplasm] ⇌ Glycolate [cytosol] + H+ [cytosol] | several | - | WP_090933476.1 | -
GLYCLTt4pp: Glycolate transport via sodium symport (periplasm) | Glycolate [periplasm] + Sodium [periplasm] → Glycolate [cytosol] + Sodium [cytosol] | several | - | WP_090930591.1 | -